Steroid biosynthesis - Dipodomys spectabilis (banner-tailed kangaroo rat)
KEGG pathway dsp00100
Organism: Dipodomys spectabilis (banner-tailed kangaroo rat) (Eukaryotes > Animals > Mammals > Rodents)
The steps and any description are KEGG's general ones. This genome's genes are matched to them by orthology.
Class: Metabolism > Lipid metabolism

## Cholesterol biosynthesis, FPP => cholesterol (module M00101, complete in this genome)
1) trans,trans-Farnesyl diphosphate => Presqualene diphosphate. 2 trans,trans-Farnesyl diphosphate <=> Diphosphate + Presqualene diphosphate (R00702, EC 2.5.1.21). Catalysed by farnesyl-diphosphate farnesyltransferase: Fdft1 (122125269).
2) Presqualene diphosphate => Squalene. Presqualene diphosphate + NADPH + H+ <=> Diphosphate + Squalene + NADP+ (R02872, EC 2.5.1.21). Catalysed by farnesyl-diphosphate farnesyltransferase: Fdft1.
3) Squalene => (S)-2,3-Epoxysqualene. Squalene + Oxygen + [Reduced NADPH---hemoprotein reductase] <=> (S)-2,3-Epoxysqualene + [Oxidized NADPH---hemoprotein reductase] + H2O (R02874, EC 1.14.14.17). Catalysed by squalene monooxygenase: Sqle (122102333).
4) (S)-2,3-Epoxysqualene <=> Lanosterol (R03199, EC 5.4.99.7). Catalysed by lanosterol synthase: Lss (122121146).
5) Lanosterol => 4,4-Dimethyl-5alpha-cholesta-8,14,24-trien-3beta-ol. Lanosterol + 3 [Reduced NADPH---hemoprotein reductase] + 3 Oxygen <=> 4,4-Dimethyl-5alpha-cholesta-8,14,24-trien-3beta-ol + Formate + 3 [Oxidized NADPH---hemoprotein reductase] + 4 H2O (R05640, EC 1.14.14.154). Catalysed by sterol 14alpha-demethylase: 122111838, 122111878.
6) 4,4-Dimethyl-5alpha-cholesta-8,14,24-trien-3beta-ol => 14-Demethyllanosterol. 14-Demethyllanosterol + NADP+ <=> 4,4-Dimethyl-5alpha-cholesta-8,14,24-trien-3beta-ol + NADPH + H+ (R05639, EC 1.3.1.70). Catalysed by Delta14-sterol reductase: Tm7sf2 (122104892); Delta14-sterol reductase (lamin-B receptor): Lbr (122102742).
7) 14-Demethyllanosterol => 4alpha-Methylzymosterol-4-carboxylate. 14-Demethyllanosterol + 6 Ferrocytochrome b5 + 3 Oxygen + 6 H+ <=> 4alpha-Methylzymosterol-4-carboxylate + 6 Ferricytochrome b5 + 4 H2O (R07509, EC 1.14.18.9). Catalysed by methylsterol monooxygenase: Msmo1 (122127196).
8) 4alpha-Methylzymosterol-4-carboxylate => 3-Keto-4-methylzymosterol. 4alpha-Methylzymosterol-4-carboxylate + NADP+ <=> 3-Keto-4-methylzymosterol + NADPH + H+ + CO2 (R07494, EC 1.1.1.170). Catalysed by sterol-4alpha-carboxylate 3-dehydrogenase (decarboxylating): Nsdhl (122108455).
9) 3-Keto-4-methylzymosterol => 4alpha-Methylzymosterol. 3-Keto-4-methylzymosterol + NADPH + H+ <=> 4alpha-Methylzymosterol + NADP+ (R07495, EC 1.1.1.270). Catalysed by 17beta-estradiol 17-dehydrogenase / 3beta-hydroxysteroid 3-dehydrogenase: Hsd17b7 (122103721).
10) 4alpha-Methylzymosterol => 4alpha-Carboxy-5alpha-cholesta-8,24-dien-3beta-ol. 4alpha-Methylzymosterol + 6 Ferrocytochrome b5 + 3 Oxygen + 6 H+ <=> 4alpha-Carboxy-5alpha-cholesta-8,24-dien-3beta-ol + 6 Ferricytochrome b5 + 4 H2O (R12403, EC 1.14.18.9). Catalysed by methylsterol monooxygenase: Msmo1.
11) 4alpha-Carboxy-5alpha-cholesta-8,24-dien-3beta-ol => Zymosterone. 4alpha-Carboxy-5alpha-cholesta-8,24-dien-3beta-ol + NADP+ <=> Zymosterone + NADPH + H+ + CO2 (R12404, EC 1.1.1.170). Catalysed by sterol-4alpha-carboxylate 3-dehydrogenase (decarboxylating): Nsdhl.
12) Zymosterone => Zymosterol. Zymosterone + NADPH + H+ <=> Zymosterol + NADP+ (R12405, EC 1.1.1.270). Catalysed by 17beta-estradiol 17-dehydrogenase / 3beta-hydroxysteroid 3-dehydrogenase: Hsd17b7.
13) Zymosterol <=> 5alpha-Cholest-8-en-3beta-ol. Zymosterol + NADPH + H+ <=> 5alpha-Cholest-8-en-3beta-ol + NADP+ (R07498, EC 1.3.1.72). Catalysed by Delta24-sterol reductase: Dhcr24 (122099114).
14) 5alpha-Cholest-8-en-3beta-ol => Lathosterol. Lathosterol <=> 5alpha-Cholest-8-en-3beta-ol (R03353, EC 5.3.3.5). Catalysed by cholestenol Delta-isomerase: Ebp (122098778).
15) Lathosterol => 7-Dehydrocholesterol. Lathosterol + 2 Ferrocytochrome b5 + Oxygen + 2 H+ <=> 7-Dehydrocholesterol + 2 Ferricytochrome b5 + 2 H2O (R07215, EC 1.14.19.20). Catalysed by Delta7-sterol 5-desaturase: Sc5d (122110385).
16) 7-Dehydrocholesterol => Cholesterol. Cholesterol + NAD+ <=> 7-Dehydrocholesterol + NADH + H+ (R01451, EC 1.3.1.21). Catalysed by 7-dehydrocholesterol reductase: Dhcr7 (122102059). Alternatively: Cholesterol + NADP+ <=> 7-Dehydrocholesterol + NADPH + H+ (R01456, EC 1.3.1.21). Catalysed by 7-dehydrocholesterol reductase: Dhcr7.

## Cholecalciferol biosynthesis (module M00103, complete in this genome)
1) 7-Dehydrocholesterol => Vitamin D3. 7-Dehydrocholesterol + hn <=> Vitamin D3 (R03311). Non-enzymatic.
2) Vitamin D3 => Calcidiol. Calcidiol + [Oxidized NADPH---hemoprotein reductase] + H2O <=> Vitamin D3 + [Reduced NADPH---hemoprotein reductase] + Oxygen (R03611, EC 1.14.14.24). Catalysed by vitamin D 25-hydroxylase: 122117854.
3) Calcidiol => Calcitriol. Calcidiol + 2 Reduced adrenal ferredoxin + 2 H+ + Oxygen <=> Calcitriol + Oxidized adrenal ferredoxin + H2O (R03610, EC 1.14.15.18). Catalysed by calcidiol 1-monooxygenase (25-hydroxyvitamin D3 1alpha-hydroxylase): 122124179.

## Further reactions
Obtusifoliol => 4alpha-Methyl-5alpha-ergosta-8,14,24(28)-trien-3beta-ol. Obtusifoliol + 3 [Reduced NADPH---hemoprotein reductase] + 3 Oxygen <=> 4alpha-Methyl-5alpha-ergosta-8,14,24(28)-trien-3beta-ol + Formate + 3 [Oxidized NADPH---hemoprotein reductase] + 4 H2O (R05731, EC 1.14.14.154). Catalysed by sterol 14alpha-demethylase: 122111838, 122111878.
4alpha-Methyl-5alpha-ergosta-8,14,24(28)-trien-3beta-ol => 4alpha-Methylfecosterol. 4alpha-Methyl-5alpha-ergosta-8,14,24(28)-trien-3beta-ol + NADPH + H+ <=> 4alpha-Methylfecosterol + NADP+ (R07483, EC 1.3.1.70). Catalysed by Delta14-sterol reductase: Tm7sf2.
4alpha-Methylfecosterol <=> 24-Methylenelophenol (R07484, EC 5.3.3.5). Catalysed by cholestenol Delta-isomerase: Ebp.
Delta7-Avenasterol => 5-Dehydroavenasterol. Delta7-Avenasterol + 2 Ferrocytochrome b5 + Oxygen + 2 H+ <=> 5-Dehydroavenasterol + 2 Ferricytochrome b5 + 2 H2O (R07486, EC 1.14.19.20). Catalysed by Delta7-sterol 5-desaturase: Sc5d.
5-Dehydroavenasterol <=> Isofucosterol (R07487, EC 1.3.1.21). Catalysed by 7-dehydrocholesterol reductase: Dhcr7.
Isofucosterol => beta-Sitosterol. Isofucosterol + NADPH + H+ <=> beta-Sitosterol + NADP+ (R07488, EC 1.3.1.-). Catalysed by Delta24-sterol reductase: Dhcr24.
Episterol => 5-Dehydroepisterol. Episterol + 2 Ferrocytochrome b5 + Oxygen + 2 H+ <=> 5-Dehydroepisterol + 2 Ferricytochrome b5 + 2 H2O (R07491, EC 1.14.19.20). Catalysed by Delta7-sterol 5-desaturase: Sc5d.
5-Dehydroepisterol <=> 24-Methylenecholesterol (R07492, EC 1.3.1.21). Catalysed by 7-dehydrocholesterol reductase: Dhcr7.
24-Methylenecholesterol => Campesterol. 24-Methylenecholesterol + NADPH + H+ <=> Campesterol + NADP+ (R07493, EC 1.3.1.-). Catalysed by Delta24-sterol reductase: Dhcr24.
Episterol => 5,7,24(28)-Ergostatrienol. Episterol + 2 Ferrocytochrome b5 + Oxygen + 2 H+ <=> 5,7,24(28)-Ergostatrienol + 2 Ferricytochrome b5 + 2 H2O (R07505). Catalysed by Delta7-sterol 5-desaturase: Sc5d.
24-Methylenecholesterol => 24-epi-Campesterol. 24-Methylenecholesterol + NADPH + H+ <=> 24-epi-Campesterol + NADP+ (R11096, EC 1.3.1.-). Catalysed by Delta24-sterol reductase: Dhcr24.
Lanosterol <=> 24,25-Dihydrolanosterol. Lanosterol + NADPH + H+ <=> 24,25-Dihydrolanosterol + NADP+ (R03689, EC 1.3.1.72). Catalysed by Delta24-sterol reductase: Dhcr24.
Lanosterol => 4,4-Dimethyl-5alpha-cholesta-8,14,24-trien-3beta-ol. Lanosterol + 6 Reduced ferredoxin + 6 H+ + 3 Oxygen <=> 4,4-Dimethyl-5alpha-cholesta-8,14,24-trien-3beta-ol + Formate + 6 Oxidized ferredoxin + 4 H2O (R12323, EC 1.14.15.36). Catalysed by sterol 14alpha-demethylase: 122111838, 122111878.
14-Demethyllanosterol <=> 4,4-Dimethyl-5alpha-cholesta-8-en-3beta-ol. 14-Demethyllanosterol + NADPH + H+ <=> 4,4-Dimethyl-5alpha-cholesta-8-en-3beta-ol + NADP+ (R07499, EC 1.3.1.72). Catalysed by Delta24-sterol reductase: Dhcr24.
Zymosterol <=> 5alpha-Cholesta-7,24-dien-3beta-ol (R04804, EC 5.3.3.5). Catalysed by cholestenol Delta-isomerase: Ebp.
7-Dehydrodesmosterol <=> 7-Dehydrocholesterol. 7-Dehydrodesmosterol + NADPH + H+ <=> 7-Dehydrocholesterol + NADP+ (R07507, EC 1.3.1.72). Catalysed by Delta24-sterol reductase: Dhcr24.
Lathosterol <=> 5alpha-Cholesta-7,24-dien-3beta-ol. Lathosterol + NADP+ <=> 5alpha-Cholesta-7,24-dien-3beta-ol + NADPH + H+ (R05703, EC 1.3.1.72). Catalysed by Delta24-sterol reductase: Dhcr24.
Cholesterol <=> Desmosterol. Cholesterol + NADP+ <=> Desmosterol + H+ + NADPH (R01457, EC 1.3.1.72). Catalysed by Delta24-sterol reductase: Dhcr24.
Cholesterol <=> Cholesterol ester. Acyl-CoA + Cholesterol <=> CoA + Cholesterol ester (R01461, EC 2.3.1.26). Catalysed by sterol O-acyltransferase: Soat1 (122103891), Soat2 (122124220).
Cholesterol ester => Cholesterol. Cholesterol ester + H2O <=> Cholesterol + Fatty acid (R01462, EC 3.1.1.13). Catalysed by lysosomal acid lipase/cholesteryl ester hydrolase: 122115975, 122115978; bile salt-stimulated lipase: Cel (122108983).
Calcidiol => Secalciferol. Calcidiol + 2 Reduced adrenal ferredoxin + 2 H+ + Oxygen <=> Secalciferol + 2 Oxidized adrenal ferredoxin + H2O (R09516, EC 1.14.15.16). Catalysed by vitamin D3 24-hydroxylase: 122124591.
Calcitriol => Calcitetrol. Calcitriol + 2 Reduced adrenal ferredoxin + 2 H+ + Oxygen <=> Calcitetrol + 2 Oxidized adrenal ferredoxin + H2O (R09515, EC 1.14.15.16). Catalysed by vitamin D3 24-hydroxylase: 122124591.

## Modules complete in this genome
Cholecalciferol biosynthesis (M00103)
Cholesterol biosynthesis, FPP => cholesterol (M00101)
